Organism: Cryptobacterium curtum DSM 15641, genome GCF_000023845.1 (Actinomycetota); 4 of 8 orthologous groups of one pathway present.

- PlsC, 1-acyl-sn-glycerol-3-phosphate acyltransferase (COG0204; EC 2.3.1.51): CCUR_RS03400 (WP_012803084.1, 261 aa)
  a 1-acyl-sn-glycero-3-phosphate + an acyl-CoA = a 1,2-diacyl-sn-glycero-3-phosphate + CoA
- CdsA, CDP-diglyceride synthetase (COG0575; EC 2.7.7.41): CCUR_RS05400 (WP_012803466.1, 303 aa)
  a 1,2-diacyl-sn-glycero-3-phosphate + CTP + H(+) = a CDP-1,2-diacyl-sn-glycerol + diphosphate
- PgsA, Phosphatidylglycerophosphate synthase (COG0558; EC 2.7.8.5): CCUR_RS03610 (WP_012803122.1, 223 aa), CCUR_RS07625 (WP_012803143.1, 436 aa)
  a CDP-1,2-diacyl-sn-glycerol + sn-glycerol 3-phosphate = a 1,2-diacyl-sn-glycero-3-phospho-(1'-sn-glycero-3'-phosphate) + CMP + H(+)
- PgpB, Membrane-associated phospholipid phosphatase (COG0671; EC 3.1.3.27): CCUR_RS01205 (WP_012802663.1, 188 aa)
  a 1,2-diacyl-sn-glycero-3-phospho-(1'-sn-glycero-3'-phosphate) + H2O = a 1,2-diacyl-sn-glycero-3-phospho-(1'-sn-glycerol) + phosphate
Not found in this genome: PlsB (COG2937), Cls (COG1502), Psd (COG0688), PgpA (COG1267)

Pathway or system: Phospholipid biosynthesis.
